Photosynthesis > photophosphorylation > photosystem II > assembly > assembly factor (LTO1)
Cenchrus purpureus, MapMan bin assignment (PLAZA 5.0)

Identifier: 1.1.1.3.18
Parent bin: Photosynthesis > photophosphorylation > photosystem II > assembly

Genes assigned to this bin (3):
- GWHGAORA026114
- GWHGAORA054299
- GWHGAORA065355
